UDP-N-acetyl-alpha-D-glucosamine biosynthesis in Microbulbifer donghaiensis

Class: Nucleotide-sugar biosynthesis. Proteins placed by automatic annotation (unreviewed entries).

Sub-pathway: UDP-N-acetyl-alpha-D-glucosamine from N-acetyl-alpha-D-glucosamine 1-phosphate
Step 1 of 1: UDP-N-acetylglucosamine diphosphorylase (EC 2.7.7.23); glucosamine-1-phosphate N-acetyltransferase (EC 2.3.1.157). Genes: glmU (SAMN04487965_1903, A0A1M5AL85)
  N-acetyl-alpha-D-glucosamine 1-phosphate + UTP + H(+) = UDP-N-acetyl-alpha-D-glucosamine + diphosphate [RHEA:13509]
  alpha-D-glucosamine 1-phosphate + acetyl-CoA = N-acetyl-alpha-D-glucosamine 1-phosphate + CoA + H(+) [RHEA:13725]
